Protein homeostasis > autophagy > phagophore expansion
Tarenaya hassleriana, MapMan bin assignment (PLAZA 5.0)

Identifier: 19.3.3
Parent bin: Protein homeostasis > autophagy
Child terms with annotated genes: Protein homeostasis > autophagy > phagophore expansion > ATG8-binding cargo receptor activities (18); Protein homeostasis > autophagy > phagophore expansion > ATG8/12-activating E1 protein (ATG7) (1); Protein homeostasis > autophagy > phagophore expansion > ATG12-ATG5-ATG16 conjugation system (4); Protein homeostasis > autophagy > phagophore expansion > ATG8-phosphatidylethanolamine conjugation system (13); Protein homeostasis > autophagy > phagophore expansion > membrane shuttling (16)

Protein homeostasis > autophagy > phagophore expansion > ATG8-binding cargo receptor activities (18):
THA.LOC104798911 THA.LOC104815519 THA.LOC104814310 THA.LOC104809775 THA.LOC104824106 THA.LOC104823260 THA.LOC104817300 THA.LOC104799986 THA.LOC109115975 THA.LOC104806375 THA.LOC104825845 THA.LOC104817027 THA.LOC104825177 THA.LOC104805119 THA.LOC104800859 THA.LOC104802035 THA.LOC104800862 THA.LOC104812203

Protein homeostasis > autophagy > phagophore expansion > ATG8/12-activating E1 protein (ATG7) (1):
- THA.LOC104806153

Protein homeostasis > autophagy > phagophore expansion > ATG12-ATG5-ATG16 conjugation system (4):
- THA.LOC104819012
- THA.LOC104820862
- THA.LOC104822655
- THA.LOC104824993

Protein homeostasis > autophagy > phagophore expansion > ATG8-phosphatidylethanolamine conjugation system (13):
- THA.LOC104801570
- THA.LOC104802130
- THA.LOC104802466
- THA.LOC104804900
- THA.LOC104808419
- THA.LOC104808874
- THA.LOC104812779
- THA.LOC104812971
- THA.LOC104813143
- THA.LOC104818791
- THA.LOC104818853
- THA.LOC104819415
- THA.LOC104826601

Protein homeostasis > autophagy > phagophore expansion > membrane shuttling (16):
THA.LOC104798836, THA.LOC104800002, THA.LOC104800351, THA.LOC104800875, THA.LOC104801208, THA.LOC104803217, THA.LOC104803529, THA.LOC104805847, THA.LOC104808421, THA.LOC104809695, THA.LOC104810122, THA.LOC104813412, THA.LOC104816502, THA.LOC104817503, THA.LOC104821048, THA.LOC104826212
